Integrated stress response (ISR) signaling pathway - Tessaracoccus defluvii
KEGG pathway tdf04156
Organism: Tessaracoccus defluvii (Prokaryotes > Bacteria > Actinomycetota > Tessaracoccus)
Genes are placed on KEGG's reference pathway by orthology. The organism may not use every step.
Class: Cellular Processes > Cell growth and death

Genes
  H9L22_01460: tRNA-Met [K14230]
  H9L22_04325: tRNA-Met [K14230]
  H9L22_06320: tRNA-Ile [K14230]
  dnaK (H9L22_12120): molecular chaperone DnaK [K04043]
  groL (H9L22_09045): chaperonin GroEL [K04077; EC 5.6.1.7]
